A KEGG organism pathway
Organism: Halyomorpha halys (brown marmorated stink bug) (Eukaryotes > Animals > Insects > other Insecta)
Genes are placed on KEGG's reference pathway by orthology. The organism may not use every step.

Reactions:
* Riboflavin => FMN. ATP + Riboflavin <=> ADP + FMN (R00549, EC 2.7.1.26). Catalysed by riboflavin kinase: Rfk (106680468).
* FMN => FAD. ATP + FMN <=> Diphosphate + FAD (R00161, EC 2.7.7.2). Catalysed by FAD synthetase: 106679316.
* FMN => Riboflavin. FMN + H2O <=> Riboflavin + Orthophosphate (R00548, EC 3.1.3.2). Catalysed by low molecular weight phosphotyrosine protein phosphatase: 106684451; lysosomal acid phosphatase: 106683178, 106683184, 106683186.

Name of this pathway: Riboflavin metabolism - Halyomorpha halys (brown marmorated stink bug)
KEGG pathway hhal00740
Class: Metabolism > Metabolism of cofactors and vitamins
